Organism: Zostera marina
Source: MapMan bin assignment (PLAZA 5.0)

Phosphoribosyldiphosphate 5-amidotransferase (2):
Zosma06g05390 Zosma07g03130

Adenylosuccinate synthase (1):
Zosma01g40700

Glycinamide synthetase (2):
Zosma01g41640, Zosma07g01180

Glycinamide transformylase (2):
Zosma06g16270, Zosma06g16320

Formylglycinamidine synthase (1):
Zosma03g31530

Aminoimidazole synthase (3):
Zosma06g03020, Zosma05g33320, Zosma07g03390

Aminoimidazole carboxylase (2):
Zosma03g05960, Zosma06g30060

N-succinyl 5-aminoimidazole-4-carboxamide synthase (1):
Zosma04g02320

Adenylosuccinate lyase (1):
Zosma03g28250

Bifunctional 5-aminoimidazole-4-carboxamide transformylase and IMP cyclohydrolase (1):
Zosma03g15990

MapMan bin: Nucleotide metabolism > purines > ribonucleotide (RN) anabolism
Identifier: 6.1.1
Parent bin: Nucleotide metabolism > purines
Child terms with annotated genes: Nucleotide metabolism > purines > ribonucleotide (RN) anabolism > phosphoribosyldiphosphate 5-amidotransferase (2); Nucleotide metabolism > purines > ribonucleotide (RN) anabolism > adenylosuccinate synthase (1); Nucleotide metabolism > purines > ribonucleotide (RN) anabolism > glycinamide RN synthetase (GARS) (2); Nucleotide metabolism > purines > ribonucleotide (RN) anabolism > glycinamide RN transformylase (2); Nucleotide metabolism > purines > ribonucleotide (RN) anabolism > formylglycinamidine RN synthase (1); Nucleotide metabolism > purines > ribonucleotide (RN) anabolism > aminoimidazole RN synthase (3); Nucleotide metabolism > purines > ribonucleotide (RN) anabolism > aminoimidazole RN carboxylase (2); Nucleotide metabolism > purines > ribonucleotide (RN) anabolism > N-succinyl 5-aminoimidazole-4-carboxamide RN synthase (1); Nucleotide metabolism > purines > ribonucleotide (RN) anabolism > adenylosuccinate lyase (1); Nucleotide metabolism > purines > ribonucleotide (RN) anabolism > bifunctional 5-aminoimidazole-4-carboxamide RN transformylase and IMP cyclohydrolase (1)
